DNA replication - Streptomyces rutgersensis
KEGG pathway srug03030
Organism: Streptomyces rutgersensis (Prokaryotes > Bacteria > Actinomycetota > Streptomyces)
Projected from a reference pathway through KEGG orthologs, so not all of it need apply to this organism.
Class: Genetic Information Processing > Replication and repair

A complex network of interacting proteins and enzymes is required for DNA replication. Generally, DNA replication follows a multistep enzymatic pathway. At the DNA replication fork, a DNA helicase (DnaB or MCM complex) precedes the DNA synthetic machinery and unwinds the duplex parental DNA in cooperation with the SSB or RPA. On the leading strand, replication occurs continuously in a 5 to 3 direction, whereas on the lagging strand, DNA replication occurs discontinuously by synthesis and joining of short Okazaki fragments. In prokaryotes, the leading strand replication apparatus consists of a DNA polymerase (pol III core), a sliding clamp (beta), and a clamp loader (gamma delta complex). The DNA primase (DnaG) is needed to form RNA primers. Normally, during replication of the lagging-strand DNA template, an RNA primer is removed either by an RNase H or by the 5 to 3 exonuclease activity of DNA pol I, and the DNA ligase joins the Okazaki fragments. In eukaryotes, three DNA polymerases (alpha, delta, and epsilon) have been identified. DNA primase forms a permanent complex with DNA polymerase alpha. PCNA and RFC function as a clamp and a clamp loader. FEN 1 and RNase H1 remove the RNA from the Okazaki fragments and DNA ligase I joins the DNA.

Genes:
  F0345_03680: 3'-5' exonuclease [K02342; EC 2.7.7.7]
  F0345_05180: DEDDh family exonuclease [K02342; EC 2.7.7.7]
  F0345_24035: 3'-5' exonuclease [K02342; EC 2.7.7.7]
  dnaE (F0345_06025): DNA polymerase III subunit alpha [K02337; EC 2.7.7.7]
  F0345_14885: DNA polymerase III subunit gamma and tau [K02343; EC 2.7.7.7]
  F0345_12665: DNA polymerase III subunit delta' [K02341; EC 2.7.7.7]
  holA (F0345_08060): DNA polymerase III subunit delta [K02340; EC 2.7.7.7]
  F0345_14135: DNA polymerase III subunit beta [K02338; EC 2.7.7.7]
  dnaB (F0345_14300): replicative DNA helicase [K02314; EC 5.6.2.3]
  F0345_07655: DNA primase [K02316; EC 2.7.7.101]
  ssb (F0345_14280): single-stranded DNA-binding protein [K03111]
  F0345_27045: ribonuclease HI [K03469; EC 3.1.26.4]
  F0345_07150: bifunctional RNase H/acid phosphatase [K22316; EC 3.1.26.4, 3.1.3.73]
  F0345_22710: ribonuclease HII [K03470; EC 3.1.26.4]
  polA (F0345_05705): DNA polymerase I [K02335; EC 2.7.7.7]
  ligA (F0345_21395): NAD-dependent DNA ligase LigA [K01972; EC 6.5.1.2]
